A KEGG organism pathway
Organism: Pseudomonas vanderleydeniana (Prokaryotes > Bacteria > other Gammaproteobacteria > Pseudomonas)
Derived from the reference map by orthology, which does not show that the pathway is active here.

[Reactions]
L-Tyrosine => L-Tyrosyl-tRNA(Tyr). ATP + L-Tyrosine + tRNA(Tyr) <=> AMP + Diphosphate + L-Tyrosyl-tRNA(Tyr) (R02918, EC 6.1.1.1). Catalysed by tyrosyl-tRNA synthetase: tyrS (HU752_029520).
L-Alanine => L-Alanyl-tRNA. ATP + L-Alanine + tRNA(Ala) <=> AMP + Diphosphate + L-Alanyl-tRNA (R03038, EC 6.1.1.7). Catalysed by alanyl-tRNA synthetase: alaS (HU752_026035).
L-Arginine => L-Arginyl-tRNA(Arg). ATP + L-Arginine + tRNA(Arg) <=> AMP + Diphosphate + L-Arginyl-tRNA(Arg) (R03646, EC 6.1.1.19). Catalysed by arginyl-tRNA synthetase: argS (HU752_002995).
L-Asparaginyl-tRNA(Asn) => L-Aspartyl-tRNA(Asn). L-Asparaginyl-tRNA(Asn) + L-Glutamate + Orthophosphate + ADP <=> L-Aspartyl-tRNA(Asn) + L-Glutamine + ATP + H2O (R04212, EC 6.3.5.6). Catalysed by aspartyl-tRNA(Asn)/glutamyl-tRNA(Gln) amidotransferase subunit A: gatA (HU752_028020); aspartyl-tRNA(Asn)/glutamyl-tRNA(Gln) amidotransferase subunit B: gatB (HU752_028025); aspartyl-tRNA(Asn)/glutamyl-tRNA(Gln) amidotransferase subunit C: gatC (HU752_028015).
L-Cysteine => L-Cysteinyl-tRNA(Cys). ATP + L-Cysteine + tRNA(Cys) <=> AMP + Diphosphate + L-Cysteinyl-tRNA(Cys) (R03650, EC 6.1.1.16). Catalysed by cysteinyl-tRNA synthetase: cysS (HU752_010380).
L-Glutamine => Glutaminyl-tRNA. ATP + L-Glutamine + tRNA(Gln) <=> AMP + Diphosphate + Glutaminyl-tRNA (R03652, EC 6.1.1.18). Catalysed by glutaminyl-tRNA synthetase: HU752_010375.
Glutaminyl-tRNA => L-Glutamyl-tRNA(Gln). Glutaminyl-tRNA + L-Glutamate + Orthophosphate + ADP <=> L-Glutamyl-tRNA(Gln) + L-Glutamine + ATP + H2O (R03905, EC 6.3.5.7). Catalysed by aspartyl-tRNA(Asn)/glutamyl-tRNA(Gln) amidotransferase subunit A: gatA; aspartyl-tRNA(Asn)/glutamyl-tRNA(Gln) amidotransferase subunit B: gatB; aspartyl-tRNA(Asn)/glutamyl-tRNA(Gln) amidotransferase subunit C: gatC.
Glycine => Glycyl-tRNA(Gly). ATP + Glycine + tRNA(Gly) <=> AMP + Diphosphate + Glycyl-tRNA(Gly) (R03654, EC 6.1.1.14). Catalysed by glycyl-tRNA synthetase alpha chain: glyQ (HU752_001115); glycyl-tRNA synthetase beta chain: glyS (HU752_001110).
L-Histidine => L-Histidyl-tRNA(His). ATP + L-Histidine + tRNA(His) <=> AMP + Diphosphate + L-Histidyl-tRNA(His) (R03655, EC 6.1.1.21). Catalysed by histidyl-tRNA synthetase: hisS (HU752_006350).
L-Isoleucine => L-Isoleucyl-tRNA(Ile). ATP + L-Isoleucine + tRNA(Ile) <=> AMP + Diphosphate + L-Isoleucyl-tRNA(Ile) (R03656, EC 6.1.1.5). Catalysed by isoleucyl-tRNA synthetase: ileS (HU752_005195).
L-Leucine => L-Leucyl-tRNA. ATP + L-Leucine + tRNA(Leu) <=> AMP + Diphosphate + L-Leucyl-tRNA (R03657, EC 6.1.1.4). Catalysed by leucyl-tRNA synthetase: leuS (HU752_004630).
L-Lysine => L-Lysyl-tRNA. ATP + L-Lysine + tRNA(Lys) <=> AMP + Diphosphate + L-Lysyl-tRNA (R03658, EC 6.1.1.6). Catalysed by lysyl-tRNA synthetase, class II: lysS (HU752_006735).
L-Methionine => L-Methionyl-tRNA. ATP + L-Methionine + tRNA(Met) <=> AMP + Diphosphate + L-Methionyl-tRNA (R03659, EC 6.1.1.10). Catalysed by methionyl-tRNA synthetase: metG (HU752_026810).
L-Methionyl-tRNA + 10-Formyltetrahydrofolate <=> Tetrahydrofolate + N-Formylmethionyl-tRNA (R03940, EC 2.1.2.9). Catalysed by methionyl-tRNA formyltransferase: fmt (HU752_001150).
L-Phenylalanine => L-Phenylalanyl-tRNA(Phe). ATP + L-Phenylalanine + tRNA(Phe) <=> AMP + Diphosphate + L-Phenylalanyl-tRNA(Phe) (R03660, EC 6.1.1.20). Catalysed by phenylalanyl-tRNA synthetase alpha chain: pheS (HU752_021110); phenylalanyl-tRNA synthetase beta chain: pheT (HU752_021105).
L-Proline => L-Prolyl-tRNA(Pro). ATP + L-Proline + tRNA(Pro) <=> AMP + Diphosphate + L-Prolyl-tRNA(Pro) (R03661, EC 6.1.1.15). Catalysed by prolyl-tRNA synthetase: HU752_026535.
L-Serine => L-Seryl-tRNA(Ser). ATP + L-Serine + tRNA(Ser) <=> AMP + Diphosphate + L-Seryl-tRNA(Ser) (R03662, EC 6.1.1.11). Catalysed by seryl-tRNA synthetase: serS (HU752_022715).
L-Threonine => L-Threonyl-tRNA(Thr). ATP + L-Threonine + tRNA(Thr) <=> AMP + Diphosphate + L-Threonyl-tRNA(Thr) (R03663, EC 6.1.1.3). Catalysed by threonyl-tRNA synthetase: thrS (HU752_000795), thrS (HU752_021130).
L-Tryptophan => L-Tryptophanyl-tRNA(Trp). ATP + L-Tryptophan + tRNA(Trp) <=> AMP + Diphosphate + L-Tryptophanyl-tRNA(Trp) (R03664, EC 6.1.1.2). Catalysed by tryptophanyl-tRNA synthetase: HU752_005750.
L-Valine => L-Valyl-tRNA(Val). ATP + L-Valine + tRNA(Val) <=> AMP + Diphosphate + L-Valyl-tRNA(Val) (R03665, EC 6.1.1.9). Catalysed by valyl-tRNA synthetase: HU752_006385.
L-Aspartate => L-Aspartyl-tRNA(Asp). tRNA(Asp) + L-Aspartate + ATP <=> L-Aspartyl-tRNA(Asp) + Diphosphate + AMP (R05577, EC 6.1.1.12). Catalysed by aspartyl-tRNA synthetase: aspS (HU752_008265).
L-Glutamate => L-Glutamyl-tRNA(Glu). tRNA(Glu) + L-Glutamate + ATP <=> L-Glutamyl-tRNA(Glu) + Diphosphate + AMP (R05578, EC 6.1.1.17). Catalysed by glutamyl-tRNA synthetase: gltX (HU752_010860).
L-Serine => L-Seryl-tRNA(Sec). ATP + L-Serine + tRNA(Sec) <=> AMP + Diphosphate + L-Seryl-tRNA(Sec) (R08218, EC 6.1.1.11). Catalysed by seryl-tRNA synthetase: serS.
L-Seryl-tRNA(Sec) => L-Selenocysteinyl-tRNA(Sec). L-Seryl-tRNA(Sec) + Selenophosphoric acid <=> L-Selenocysteinyl-tRNA(Sec) + Orthophosphate (R08219, EC 2.9.1.1). Catalysed by L-seryl-tRNA(Ser) seleniumtransferase: selA (HU752_029160).

[Other genes on the map]
HU752_001645: tRNA-Ala [K14218]
HU752_004340: tRNA-Ala [K14218]
HU752_010865: tRNA-Ala [K14218]
HU752_010875: tRNA-Ala [K14218]
HU752_022955: tRNA-Ala [K14218]
HU752_025960: tRNA-Ala [K14218]
HU752_028450: tRNA-Ala [K14218]
HU752_029505: tRNA-Ala [K14218]
HU752_001870: tRNA-Arg [K14219]
HU752_010390: tRNA-Arg [K14219]
HU752_025990: tRNA-Arg [K14219]
HU752_026010: tRNA-Arg [K14219]
HU752_026015: tRNA-Arg [K14219]
HU752_005290: tRNA-Asn [K14220]
HU752_010770: tRNA-Asn [K14220]
HU752_011015: tRNA-Asp [K14221]
HU752_011020: tRNA-Asp [K14221]
HU752_025495: tRNA-Asp [K14221]
HU752_025505: tRNA-Asp [K14221]
HU752_014795: tRNA-Cys [K14222]
HU752_015965: tRNA-Gln [K14223]
HU752_028180: tRNA-Gln [K14223]
HU752_010870: tRNA-Glu [K14224]
HU752_010880: tRNA-Glu [K14224]
HU752_024670: tRNA-Glu [K14224]
HU752_024680: tRNA-Glu [K14224]
HU752_007800: tRNA-Gly [K14225]
HU752_022265: tRNA-Gly [K14225]
HU752_024665: tRNA-Gly [K14225]
HU752_024675: tRNA-Gly [K14225]
HU752_029470: tRNA-Gly [K14225]
HU752_010395: tRNA-His [K14226]
HU752_001640: tRNA-Ile [K14227]
HU752_004335: tRNA-Ile [K14227]
HU752_022960: tRNA-Ile [K14227]
HU752_025965: tRNA-Ile [K14227]
HU752_028455: tRNA-Ile [K14227]
HU752_029510: tRNA-Ile [K14227]
HU752_003655: tRNA-Leu [K14228]
HU752_003660: tRNA-Leu [K14228]
HU752_006235: tRNA-Leu [K14228]
HU752_010400: tRNA-Leu [K14228]
HU752_013445: tRNA-Leu [K14228]
HU752_028685: tRNA-Leu [K14228]
HU752_005300: tRNA-Lys [K14229]
HU752_008340: tRNA-Lys [K14229]
HU752_026550: tRNA-Met [K14230]
HU752_026555: tRNA-Met [K14230]
HU752_028290: tRNA-Met [K14230]
HU752_028680: tRNA-Met [K14230]
HU752_029770: tRNA-Ile [K14230]
HU752_002610: tRNA-Phe [K14231]
HU752_005295: tRNA-Pro [K14232]
HU752_005305: tRNA-Pro [K14232]
HU752_021090: tRNA-Pro [K14232]
HU752_008460: tRNA-Ser [K14233]
HU752_022670: tRNA-Ser [K14233]
HU752_024220: tRNA-Ser [K14233]
HU752_026020: tRNA-Ser [K14233]
HU752_002540: tRNA-Thr [K14234]
HU752_005370: tRNA-Thr [K14234]
HU752_029465: tRNA-Thr [K14234]
HU752_029460: tRNA-Trp [K14235]
HU752_029475: tRNA-Tyr [K14236]
HU752_011010: tRNA-Val [K14237]
HU752_022420: tRNA-Val [K14237]
HU752_022425: tRNA-Val [K14237]
HU752_025500: tRNA-Val [K14237]
HU752_025510: tRNA-Val [K14237]
HU752_029150: tRNA-Sec [K14238]

This pathway is Aminoacyl-tRNA biosynthesis - Pseudomonas vanderleydeniana.
KEGG pathway pvw00970
Class: Genetic Information Processing > Translation
